One subsystem of AGORA2 Bifidobacterium adolescentis ERR1203960, a genome-scale metabolic model of Bifidobacterium adolescentis ERR1203960, version 2.01: 7 reactions and 1 gene.

1. Ferrochelatase, Cytosol
   Fe2+ + Protoporphyrin -> 2 H+ + Protoheme  (cytosol)

2. glutamate-1-semialdehyde aminotransferase, EC 5.4.3.8
   L-Glutamate 1-semialdehyde <-> 5-Amino-4-oxopentanoate  (cytosol)

3. Porphobilinogen Synthase, EC 4.2.1.24
   2 5-Amino-4-oxopentanoate -> 2 H2O + H+ + Porphobilinogen  (cytosol)

4. Hydroxymethylbilane Synthase, EC 2.5.1.61, 4.3.1.8
   H2O + 4 Porphobilinogen -> Hydroxymethylbilane + 4 Ammonium  (cytosol)

5. Uroporphyrinogen-Iii Synthase, EC 4.2.1.75
   Hydroxymethylbilane -> H2O + Uroporphyrinogen III  (cytosol)

6. Uroporphyrinogen Decarboxylase (Uroporphyrinogen Iii), EC 4.1.1.37
   4 H+ + Uroporphyrinogen III -> 4 CO2 + Coproporphyrinogen III  (cytosol)

7. Coproporphyrinogen Oxidase (O2 Required), EC 1.3.3.3
   Coproporphyrinogen III + 2 H+ + O2 -> 2 CO2 + 2 H2O + Protoporphyrinogen IX  (cytosol)
   Genes: ERR1203960.contigs.RAST.CDS.1253

Subsystem: Heme synthesis